One subsystem of EMBL GEMs Desulfocurvus vexinensis DSM 17965, a genome-scale metabolic model of Desulfocurvus vexinensis DSM 17965: 13 reactions and 13 genes.
The model file names no subsystems; reactions are grouped by the subsystem or pathway that their identifiers have in BiGG, VMH, KEGG or MetaCyc, so a group may be only a fragment of its pathway.

reaction | equation | compartment | EC | gene rule | PMID
Aspartate kinase | L-Aspartate + ATP <-> 4-Phospho-L-aspartate + ADP | cytosol | 2.7.2.4 | WP_028587179.1 | -
Aspartate-semialdehyde dehydrogenase | L-Aspartate 4-semialdehyde + NADP+ + Phosphate <-> 4-Phospho-L-aspartate + H+ + NADPH | cytosol | 1.2.1.11 | WP_028586560.1 | -
L-allo-threonine dehydrogenase | L-Allo-threonine + NADP+ <-> L-2-Amino-3-oxobutanoate + H+ + NADPH | cytosol | 1.1.1.381 | WP_028586434.1 | -
Homoserine dehydrogenase (NADPH) | L-Homoserine + NADP+ <-> L-Aspartate 4-semialdehyde + H+ + NADPH | cytosol | 1.1.1.3 | WP_084458366.1 | -
Dihydrodipicolinate synthase | L-Aspartate 4-semialdehyde + Pyruvate -> 2,3-Dihydrodipicolinate + H+ + 2 H2O | cytosol | - | WP_028587164.1 | -
Dihydrodipicolinate reductase (NADPH) | 2,3-Dihydrodipicolinate + H+ + NADPH -> NADP+ + 2,3,4,5-Tetrahydrodipicolinate | cytosol | 1.3.1.26 | WP_028587092.1 | -
Tetrahydrodipicolinate succinylase | H2O + Succinyl-CoA + 2,3,4,5-Tetrahydrodipicolinate -> CoA + N-Succinyl-2-L-amino-6-oxoheptanedioate | cytosol | 2.3.1.117 | - | -
Succinyldiaminopimelate transaminase | 2-Oxoglutarate + N-Succinyl-LL-2,6-diaminoheptanedioate <-> L-Glutamate + N-Succinyl-2-L-amino-6-oxoheptanedioate | cytosol | 2.6.1.17 | WP_028588437.1 or WP_084458236.1 | -
Homoserine kinase | ATP + L-Homoserine -> ADP + H+ + O-Phospho-L-homoserine | cytosol | 2.7.1.39 | - | -
Threonine synthase | H2O + O-Phospho-L-homoserine -> Phosphate + L-Threonine | cytosol | 4.2.3.1 | WP_028586836.1 | -
Succinyl-diaminopimelate desuccinylase | H2O + N-Succinyl-LL-2,6-diaminoheptanedioate -> LL-2,6-Diaminoheptanedioate + Succinate | cytosol | 3.5.1.18 | WP_028587172.1 | -
Diaminopimelate epimerase | LL-2,6-Diaminoheptanedioate <-> Meso-2,6-Diaminoheptanedioate | cytosol | 5.1.1.7 | WP_028587165.1 | -
Diaminopimelate decarboxylase | Meso-2,6-Diaminoheptanedioate + H+ -> CO2 + L-Lysine | cytosol | 4.1.1.20 | WP_028588104.1 or WP_035252842.1 | -

Genes: WP_028586560.1, WP_028587179.1, WP_028586434.1, WP_028588104.1, WP_035252842.1, WP_028587165.1, WP_028587092.1, WP_028587164.1, WP_084458366.1, WP_028587172.1, WP_028588437.1, WP_084458236.1, WP_028586836.1

Subsystem: Threonine and Lysine Metabolism